Protein homeostasis
Beta vulgaris, MapMan bin assignment (PLAZA 5.0)

Identifier: 19
Child terms with annotated genes: Protein homeostasis > protein quality control (95); Protein homeostasis > ubiquitin-proteasome system (495); Protein homeostasis > autophagy (45); Protein homeostasis > proteolysis (288); Protein homeostasis > protein repair (1)

Protein homeostasis > protein quality control (95):
EL10Ac3g05391, EL10Ac5g11124, EL10Ac1g01031, EL10Ac8g19572, EL10Ac7g16343, EL10Ac5g11263, EL10Ac2g04663, EL10Ac7g16279, EL10Ac2g04658, EL10Ac6g14915, EL10Ac4g08750, EL10Ac1g00796, EL10Ac1g00155, EL10Ac3g06835, EL10Ac5g12009, EL10Ac5g11461, EL10Ac3g05595, EL10Ac3g05694, EL10Ac7g17449, EL10Ac3g06768, EL10Ac3g05078, EL10Ac1g01413, EL10Ac4g07990, EL10Ac1g01839, EL10Ac2g03399,
EL10Ac7g17619, EL10Ac1g00047, EL10As5g23502, EL10Ac8g19893, EL10Ac3g05159, EL10Ac1g01088, EL10Ac1g01198, EL10Ac5g13076, EL10Ac9g21694, EL10Ac8g18897, EL10Ac7g18077, EL10Ac8g19694, EL10Ac6g13131, EL10Ac5g12522, EL10Ac2g04659, EL10Ac6g13968, EL10Ac1g01199, EL10Ac3g07260, EL10Ac4g08729, EL10Ac9g22554, EL10Ac4g07543, EL10As5g23603, EL10Ac7g16002, EL10Ac9g21879, EL10Ac3g05999,
EL10Ac2g03809, EL10As1g23134, EL10Ac5g12530, EL10Ac3g05417, EL10Ac7g15992, EL10Ac2g02540, EL10Ac4g10088, EL10Ac4g08781, EL10Ac9g21497, EL10Ac1g00086, EL10Ac5g10932, EL10Ac3g06014, EL10Ac8g20028, EL10Ac5g10823, EL10Ac3g05195, EL10Ac1g00715, EL10Ac6g14652, EL10Ac9g22124, EL10Ac8g20433, EL10Ac2g03808, EL10Ac6g14038, EL10Ac9g22216, EL10Ac9g20818, EL10Ac8g20038, EL10Ac5g11741,
EL10Ac2g04756, EL10Ac3g06426, EL10Ac2g04826, EL10Ac4g07694, EL10Ac5g12557, EL10Ac6g13892, EL10Ac4g08847, EL10Ac2g03405, EL10Ac2g04797, EL10Ac1g00650, EL10Ac4g08818, EL10Ac7g16537, EL10Ac8g19011, EL10Ac4g09819, EL10Ac4g10005, EL10Ac9g22705, EL10Ac1g02175, EL10Ac9g21999, EL10Ac5g12728, EL10Ac9g21910

Protein homeostasis > ubiquitin-proteasome system (495):
EL10Ac9g22443 EL10Ac4g09603 EL10As6g23670 EL10Ac2g02641 EL10Ac2g02823 EL10Ac7g16533 EL10Ac5g11051 EL10Ac1g00297 EL10Ac2g02846 EL10Ac8g20197 EL10Ac6g14871 EL10Ac5g11291 EL10Ac9g20812 EL10Ac1g01055 EL10Ac3g05703 EL10Ac5g12950 EL10Ac3g05701 EL10Ac8g20099 EL10Ac4g08148 EL10Ac2g04698 EL10Ac7g17467 EL10Ac4g10119 EL10Ac1g01117 EL10Ac6g15010 EL10Ac1g00804
EL10Ac7g16789 EL10Ac3g05027 EL10Ac5g11835 EL10Ac1g01066 EL10Ac6g15135 EL10Ac5g11933 EL10Ac4g08041 EL10Ac9g20859 EL10Ac6g14654 EL10Ac4g09325 EL10Ac8g20199 EL10As7g23754 EL10Ac5g12806 EL10Ac5g10455 EL10Ac7g16006 EL10As5g23520 EL10Ac5g12091 EL10Ac9g21979 EL10Ac2g04288 EL10Ac1g00298 EL10Ac6g15521 EL10Ac9g21246 EL10Ac6g13164 EL10Ac2g02428 EL10Ac7g17231
EL10Ac9g21374 EL10Ac5g12585 EL10Ac8g20543 EL10Ac3g06480 EL10Ac3g06606 EL10Ac2g03287 EL10Ac1g01912 EL10Ac8g20130 EL10Ac9g21664 EL10Ac7g18171 EL10Ac3g05355 EL10Ac6g14282 EL10Ac5g10793 EL10Ac2g02482 EL10Ac4g09118 EL10Ac8g20200 EL10Ac5g12798 EL10Ac7g16924 EL10Ac2g03743 EL10Ac1g01933 EL10Ac4g10252 EL10Ac6g13189 EL10Ac8g18418 EL10Ac8g18580 EL10Ac9g21753
EL10Ac6g13207 EL10Ac9g20758 EL10Ac7g16497 EL10Ac7g18066 EL10Ac5g12513 EL10Ac6g15114 EL10Ac3g07482 EL10Ac2g02551 EL10Ac4g09908 EL10Ac2g03233 EL10Ac6g15261 EL10Ac8g19042 EL10Ac6g14175 EL10Ac5g12860 EL10Ac2g04682 EL10Ac4g08297 EL10Ac2g04645 EL10Ac4g09855 EL10Ac7g16894 EL10Ac9g21779 EL10Ac6g15356 EL10Ac1g01369 EL10As8g23881 EL10Ac7g16259 EL10Ac7g16886
EL10Ac1g00330 EL10Ac3g05086 EL10Ac3g04997 EL10Ac3g06322 EL10Ac2g03649 EL10Ac1g00425 EL10Ac6g13609 EL10Ac1g00316 EL10Ac2g03583 EL10Ac5g12057 EL10Ac1g01120 EL10Ac5g10733 EL10Ac6g15647 EL10Ac7g18076 EL10Ac4g07511 EL10Ac1g00513 EL10As6g23638 EL10Ac4g10169 EL10Ac7g17706 EL10Ac1g00989 EL10Ac7g17067 EL10Ac8g18781 EL10Ac4g08671 EL10Ac7g17426 EL10Ac1g01119
EL10Ac9g21004 EL10Ac2g03710 EL10Ac8g20564 EL10Ac1g01148 EL10Ac6g13910 EL10Ac1g00487 EL10Ac3g05705 EL10Ac5g11413 EL10Ac8g19655 EL10Ac8g18961 EL10Ac6g15671 EL10Ac3g05702 EL10Ac1g00238 EL10As1g23112 EL10Ac1g00758 EL10Ac1g01412 EL10Ac8g18332 EL10Ac6g14245 EL10Ac8g20588 EL10Ac6g15448 EL10Ac1g02123 EL10Ac9g22322 EL10Ac9g22406 EL10Ac8g18491 EL10Ac5g11388
EL10Ac2g03910 EL10Ac4g10290 EL10Ac4g09318 EL10Ac5g11533 EL10Ac7g17862 EL10Ac3g06652 EL10Ac5g12213 EL10Ac7g16291 EL10Ac1g01893 EL10Ac8g18311 EL10Ac2g03047 EL10Ac5g11845 EL10Ac6g14782 EL10Ac8g19595 EL10Ac6g15635 EL10Ac7g17466 EL10Ac7g18246 EL10Ac3g07360 EL10Ac7g17725 EL10Ac9g21687 EL10Ac1g00612 EL10Ac7g16539 EL10Ac1g00396 EL10Ac2g02722 EL10Ac9g22598
EL10Ac2g04720 EL10As6g23636 EL10Ac9g22176 EL10Ac7g17972 EL10Ac4g09327 EL10Ac5g12863 EL10Ac7g16580 EL10Ac9g21223 EL10Ac3g07432 EL10Ac4g10019 EL10Ac8g20568 EL10Ac4g09910 EL10Ac3g06323 EL10Ac8g20529 EL10Ac1g01023 EL10Ac4g07720 EL10Ac6g13472 EL10Ac2g03514 EL10As2g23160 EL10Ac2g04585 EL10Ac8g18939 EL10Ac7g16896 EL10Ac2g03728 EL10Ac5g12880 EL10Ac2g04318
EL10Ac7g17831 EL10Ac5g11031 EL10Ac1g01168 EL10Ac4g07509 EL10As2g23236 EL10Ac3g06981 EL10Ac1g00438 EL10Ac5g11863 EL10Ac1g00017 EL10Ac5g11020 EL10As5g23489 EL10Ac1g01021 EL10Ac2g03746 EL10Ac6g15258 EL10Ac4g09326 EL10Ac5g10856 EL10Ac4g09888 EL10Ac1g01678 EL10Ac5g11865 EL10Ac8g19481 EL10Ac3g06247 EL10Ac9g21579 EL10Ac1g01773 EL10Ac2g03500 EL10Ac9g22087
EL10Ac5g12460 EL10Ac2g03344 EL10Ac1g02173 EL10Ac1g00870 EL10Ac8g19644 EL10Ac7g16482 EL10Ac9g21538 EL10Ac1g01118 EL10Ac8g19614 EL10Ac1g00978 EL10Ac5g12313 EL10Ac7g17345 EL10Ac6g15232 EL10Ac5g11354 EL10Ac3g06125 EL10Ac3g06084 EL10Ac3g07218 EL10Ac1g00112 EL10Ac3g06290 EL10Ac7g16238 EL10Ac9g21324 EL10Ac1g01497 EL10Ac5g10476 EL10Ac8g19483 EL10Ac1g01121
EL10Ac5g10681 EL10Ac3g05554 EL10As6g23672 EL10Ac3g05476 EL10Ac5g12360 EL10Ac7g16705 EL10Ac8g18359 EL10Ac1g00310 EL10Ac5g11643 EL10Ac6g14807 EL10Ac1g02357 EL10Ac8g18703 EL10Ac1g02145 EL10Ac4g07954 EL10Ac6g15697 EL10Ac6g13218 EL10Ac7g16000 EL10Ac9g20886 EL10Ac7g17973 EL10Ac1g01789 EL10Ac7g15988 EL10Ac1g00717 EL10Ac5g12984 EL10Ac8g19480 EL10Ac8g20376
EL10Ac7g15890 EL10Ac1g00263 EL10Ac7g16157 EL10Ac5g10457 EL10Ac8g20051 EL10Ac6g15719 EL10Ac2g03385 EL10Ac7g18048 EL10Ac6g13471 EL10Ac7g16290 EL10Ac5g12745 EL10Ac3g05716 EL10Ac1g00724 EL10Ac9g22433 EL10Ac3g05285 EL10Ac3g07489 EL10Ac3g06573 EL10Ac3g07093 EL10Ac6g14556 EL10Ac4g09315 EL10As7g23787 EL10Ac7g17144 EL10As3g23293 EL10Ac5g11785 EL10Ac2g03135
EL10Ac7g15939 EL10Ac3g05638 EL10Ac8g19989 EL10Ac2g03323 EL10Ac3g05841 EL10Ac1g00326 EL10Ac2g02504 EL10Ac9g21628 EL10Ac2g02542 EL10Ac3g07156 EL10Ac6g15631 EL10Ac9g22695 EL10Ac5g10796 EL10Ac8g19505 EL10Ac2g04814 EL10Ac4g09797 EL10Ac7g17816 EL10Ac7g16960 EL10Ac9g22468 EL10Ac9g20902 EL10Ac7g17817 EL10Ac3g05842 EL10Ac8g19699 EL10Ac5g12871 EL10Ac9g22506
EL10Ac6g13388 EL10Ac3g05470 EL10Ac4g10097 EL10As5g23488 EL10Ac6g14815 EL10Ac6g13470 EL10Ac2g04421 EL10Ac1g01285 EL10Ac2g02573 EL10Ac8g18549 EL10Ac6g15231 EL10Ac7g16412 EL10As8g23828 EL10Ac3g06320 EL10Ac3g06362 EL10Ac7g17838 EL10Ac4g08639 EL10Ac2g02944 EL10Ac7g16998 EL10Ac6g13641 EL10As1g23111 EL10Ac2g04859 EL10Ac2g03083 EL10Ac5g11087 EL10Ac4g08245
EL10Ac9g21384 EL10Ac6g14198 EL10Ac6g15548 EL10Ac6g15516 EL10Ac7g16331 EL10Ac9g21085 EL10Ac4g08489 EL10Ac8g19052 EL10Ac7g16044 EL10Ac9g21330 EL10Ac4g07551 EL10Ac9g21480 EL10Ac6g14108 EL10Ac1g01103 EL10Ac5g12173 EL10Ac3g06897 EL10Ac3g06009 EL10Ac7g15876 EL10Ac5g10411 EL10Ac9g22390 EL10Ac7g16907 EL10Ac5g11389 EL10Ac4g10249 EL10Ac2g04793 EL10Ac4g08284
EL10Ac6g14228 EL10Ac1g00409 EL10Ac8g20293 EL10Ac6g13982 EL10As2g23232 EL10Ac5g12842 EL10Ac8g18866 EL10Ac9g22134 EL10Ac4g09019 EL10Ac8g19506 EL10Ac5g11483 EL10Ac4g09323 EL10Ac6g14886 EL10Ac6g13669 EL10Ac2g03687 EL10Ac6g15490 EL10Ac7g16618 EL10Ac2g04673 EL10Ac2g02554 EL10Ac8g18413 EL10As11g23981 EL10Ac7g16186 EL10Ac6g14811 EL10Ac1g00474 EL10Ac2g03756
EL10Ac7g17196 EL10Ac5g11728 EL10Ac1g00975 EL10As6g23639 EL10Ac9g21391 EL10Ac6g15629 EL10Ac4g09317 EL10Ac5g12401 EL10Ac8g20196 EL10Ac2g03624 EL10Ac9g20682 EL10As2g23169 EL10Ac8g20146 EL10Ac3g05597 EL10Ac7g17826 EL10Ac6g15161 EL10Ac6g14429 EL10Ac9g22889 EL10Ac7g15989 EL10Ac5g12366 EL10Ac9g22377 EL10Ac3g05859 EL10Ac9g21585 EL10Ac5g10825 EL10Ac1g01861
EL10Ac5g11323 EL10Ac7g16424 EL10Ac5g12934 EL10Ac4g09320 EL10Ac7g17422 EL10Ac1g02143 EL10Ac8g19375 EL10Ac5g12085 EL10Ac4g07806 EL10Ac4g10056 EL10Ac1g00896 EL10Ac1g00601 EL10Ac9g20659 EL10Ac7g16275 EL10Ac9g22476 EL10Ac5g10529 EL10Ac2g02824 EL10Ac4g08253 EL10Ac6g15494 EL10As6g23647 EL10Ac6g15708 EL10Ac8g20026 EL10Ac3g07346 EL10Ac4g09316 EL10Ac5g10778
EL10Ac7g18009 EL10Ac8g18865 EL10Ac9g20792 EL10Ac6g14590 EL10Ac6g15263 EL10Ac2g04253 EL10Ac9g21762 EL10Ac4g08494 EL10Ac9g22825 EL10Ac9g20711 EL10Ac7g16528 EL10Ac4g07621 EL10Ac7g18039 EL10Ac9g22972 EL10Ac9g22643 EL10As5g23490 EL10Ac3g07248 EL10Ac9g20744 EL10Ac1g00679 EL10Ac2g03660 EL10Ac3g06889 EL10Ac3g06548 EL10Ac2g03329 EL10Ac8g20456 EL10Ac5g12807
EL10Ac7g16546 EL10Ac7g16731 EL10Ac1g01133 EL10Ac9g21690 EL10Ac2g04498 EL10Ac7g16323 EL10Ac6g13331 EL10Ac5g12264 EL10Ac8g20359 EL10Ac5g11339 EL10Ac4g09324 EL10Ac8g19513 EL10Ac6g13663 EL10Ac6g15259 EL10Ac1g00719 EL10Ac5g12923 EL10Ac3g05581 EL10Ac9g22532 EL10Ac3g06365 EL10Ac5g12948

Protein homeostasis > autophagy (45):
EL10Ac1g00170, EL10Ac1g00278, EL10Ac1g00401, EL10Ac2g02690, EL10Ac2g02875, EL10Ac2g04898, EL10Ac3g05127, EL10Ac3g05885, EL10Ac3g05897, EL10Ac3g05898, EL10Ac3g06192, EL10Ac4g07791, EL10Ac4g07983, EL10Ac4g08929, EL10Ac4g09020, EL10Ac4g09026, EL10Ac4g09289, EL10Ac5g10415, EL10Ac5g10586, EL10Ac5g10588, EL10Ac5g10658, EL10Ac5g11249, EL10Ac5g11559, EL10Ac5g11953, EL10Ac5g12735,
EL10Ac5g13050, EL10Ac6g13693, EL10Ac6g14613, EL10Ac6g15144, EL10Ac6g15264, EL10Ac6g15265, EL10Ac6g15401, EL10Ac7g16407, EL10Ac7g17487, EL10Ac7g18034, EL10Ac8g18308, EL10Ac8g18369, EL10Ac8g18887, EL10Ac8g18909, EL10Ac8g19494, EL10Ac8g20066, EL10Ac8g20512, EL10Ac9g20912, EL10Ac9g21835, EL10As5g23579

Protein homeostasis > proteolysis (288):
EL10Ac3g05252, EL10Ac5g10441, EL10Ac9g22226, EL10Ac6g13186, EL10Ac9g21915, EL10Ac3g06697, EL10Ac3g07440, EL10Ac4g09934, EL10Ac5g12191, EL10Ac8g18911, EL10Ac8g19489, EL10Ac1g00581, EL10Ac3g05790, EL10Ac6g15359, EL10Ac2g04500, EL10Ac4g08157, EL10Ac6g13595, EL10Ac2g02446, EL10Ac5g10439, EL10Ac6g15429, EL10Ac6g13201, EL10Ac2g04139, EL10Ac1g01606, EL10As1g23042, EL10Ac1g01028,
EL10Ac7g16481, EL10Ac4g08158, EL10Ac9g21752, EL10Ac4g09917, EL10Ac8g20212, EL10Ac4g08679, EL10Ac4g10070, EL10Ac3g05117, EL10Ac4g09407, EL10Ac3g05116, EL10Ac8g19822, EL10Ac9g21549, EL10Ac7g16127, EL10Ac6g13486, EL10Ac1g01675, EL10Ac2g04480, EL10Ac1g01673, EL10Ac1g00260, EL10Ac8g18910, EL10Ac7g16046, EL10Ac6g15763, EL10Ac7g17525, EL10Ac3g06381, EL10Ac7g17826, EL10Ac8g20524,
EL10Ac3g05986, EL10Ac7g15852, EL10Ac2g03932, EL10Ac2g04602, EL10Ac5g10806, EL10Ac5g12640, EL10Ac7g16837, EL10Ac6g13915, EL10Ac5g11332, EL10Ac6g13644, EL10Ac3g05618, EL10Ac1g01293, EL10Ac7g17369, EL10Ac6g14463, EL10Ac1g01048, EL10Ac6g14073, EL10Ac5g10440, EL10Ac3g05731, EL10Ac1g02361, EL10Ac1g00958, EL10Ac2g04830, EL10Ac3g06389, EL10Ac9g22068, EL10Ac6g13202, EL10Ac3g05284,
EL10Ac4g08154, EL10Ac8g18899, EL10Ac1g02140, EL10Ac7g16431, EL10Ac6g15702, EL10Ac6g15661, EL10Ac4g09539, EL10Ac6g13642, EL10Ac2g03592, EL10Ac3g05719, EL10Ac5g12273, EL10Ac6g15171, EL10Ac3g07261, EL10Ac8g18277, EL10Ac6g13746, EL10Ac6g14505, EL10Ac6g13308, EL10Ac2g03242, EL10Ac5g12319, EL10Ac9g22956, EL10Ac4g09444, EL10Ac2g02975, EL10Ac3g06372, EL10Ac4g08662, EL10Ac1g00957,
EL10Ac5g11974, EL10Ac4g09994, EL10Ac3g06383, EL10Ac3g07353, EL10Ac4g08823, EL10Ac8g18855, EL10Ac2g03856, EL10Ac5g11780, EL10Ac7g16721, EL10Ac4g08676, EL10Ac5g12642, EL10Ac3g07087, EL10Ac3g06647, EL10Ac8g20525, EL10Ac5g11924, EL10Ac3g07357, EL10Ac5g11159, EL10Ac6g13199, EL10Ac7g16088, EL10Ac5g12211, EL10As3g23350, EL10As3g23298, EL10Ac8g20214, EL10Ac9g20937, EL10Ac1g01811,
EL10Ac8g19382, EL10Ac6g13815, EL10Ac3g06703, EL10Ac4g09559, EL10Ac1g00816, EL10Ac5g10600, EL10Ac3g05987, EL10Ac1g01475, EL10Ac3g07249, EL10Ac4g10062, EL10Ac6g13645, EL10Ac1g00369, EL10Ac3g05113, EL10Ac8g18681, EL10Ac1g01664, EL10Ac3g06693, EL10Ac8g20523, EL10Ac7g16241, EL10Ac3g06705, EL10Ac9g22182, EL10Ac1g01834, EL10Ac1g00956, EL10Ac3g06545, EL10Ac5g12743, EL10Ac5g11012,
EL10Ac7g18033, EL10Ac9g22311, EL10Ac8g20502, EL10Ac3g06276, EL10Ac8g19055, EL10Ac7g16158, EL10Ac3g06172, EL10Ac3g05340, EL10Ac1g00863, EL10Ac3g06694, EL10Ac7g16831, EL10Ac9g22034, EL10Ac4g09688, EL10Ac8g19050, EL10Ac5g10438, EL10Ac6g13646, EL10Ac3g05115, EL10Ac5g11307, EL10Ac4g09446, EL10Ac3g05114, EL10Ac3g06696, EL10Ac3g05572, EL10Ac2g03902, EL10Ac9g21173, EL10Ac4g10386,
EL10Ac4g08125, EL10Ac3g05118, EL10Ac5g13002, EL10Ac8g18778, EL10Ac1g02054, EL10Ac2g03931, EL10Ac6g13198, EL10Ac2g03540, EL10Ac1g00568, EL10Ac3g06699, EL10Ac6g15065, EL10Ac8g20297, EL10Ac5g12106, EL10Ac5g12817, EL10Ac5g12635, EL10Ac1g01474, EL10Ac2g04073, EL10Ac2g03903, EL10Ac7g16836, EL10Ac7g18117, EL10Ac9g21396, EL10Ac1g01816, EL10Ac3g06391, EL10Ac9g21143, EL10Ac6g15672,
EL10Ac1g01987, EL10Ac7g16031, EL10Ac8g18481, EL10Ac3g05764, EL10As7g23811, EL10Ac5g12277, EL10Ac2g03930, EL10Ac5g10807, EL10Ac3g06198, EL10Ac1g01765, EL10As8g23845, EL10Ac4g08591, EL10Ac6g13744, EL10Ac2g03241, EL10Ac6g13643, EL10Ac1g01960, EL10Ac8g18329, EL10Ac8g20126, EL10Ac5g11423, EL10Ac9g20999, EL10Ac2g02794, EL10Ac2g02716, EL10Ac2g03943, EL10Ac8g20419, EL10Ac4g09996,
EL10Ac3g05429, EL10Ac8g18336, EL10Ac6g13745, EL10Ac9g21678, EL10Ac1g01071, EL10Ac7g17692, EL10Ac3g06378, EL10As7g23782, EL10Ac3g07305, EL10Ac1g01918, EL10Ac5g10437, EL10Ac2g03818, EL10Ac6g14482, EL10Ac8g18935, EL10Ac9g22595, EL10Ac2g03142, EL10Ac3g06690, EL10Ac5g11617, EL10Ac1g00580, EL10Ac3g06384, EL10Ac3g05815, EL10Ac2g03985, EL10Ac8g18696, EL10Ac5g10805, EL10Ac2g04377,
EL10Ac8g18600, EL10Ac6g15172, EL10Ac5g11203, EL10Ac5g12795, EL10Ac7g16828, EL10Ac3g06233, EL10Ac1g01962, EL10Ac1g01719, EL10Ac9g22112, EL10Ac9g20777, EL10Ac5g11850, EL10Ac8g20092, EL10As2g23182, EL10Ac4g10048, EL10Ac2g03942, EL10Ac6g13983, EL10Ac8g19244, EL10Ac9g23008, EL10Ac1g00811, EL10Ac9g20989, EL10Ac6g14135, EL10Ac6g13421, EL10Ac2g03594, EL10Ac8g18341, EL10Ac8g19403,
EL10Ac9g21038, EL10Ac1g01473, EL10Ac5g11065, EL10Ac7g16810, EL10Ac4g09458, EL10Ac4g09678, EL10Ac8g19654, EL10Ac4g09521, EL10Ac1g01565, EL10Ac4g07644, EL10Ac6g14044, EL10Ac9g22355, EL10Ac6g14946

Protein homeostasis > protein repair (1):
EL10Ac7g18027
